One subsystem of AGORA2 Ureaplasma urealyticum serovar 5 str ATCC 27817, a genome-scale metabolic model of Ureaplasma urealyticum serovar 5 str ATCC 27817, version 2.01: 9 reactions and 5 genes.

- H2O + IMP → Inosine + phosphate in the cytosol. 5-Nucleotidase (IMP) (EC 3.1.3.5, 3.1.3.99), encoded by WP_042467620.1.
- Inosine + phosphate ⇌ Hypoxanthine + alpha-D-Ribose 1-phosphate in the cytosol. Purine-Nucleoside Phosphorylase (Inosine) (EC 2.4.2.1, 2.4.2.15), encoded by UUR5_RS02675 or WP_004026174.1.
- Deoxyinosine + phosphate ⇌ 2-Deoxy-D-ribose 1-phosphate + Hypoxanthine in the cytosol. Purine-Nucleoside Phosphorylase (Deoxyinosine) (EC 2.4.2.1, 2.4.2.4), encoded by UUR5_RS02675 or WP_004026174.1.
- 2-deoxyadenosine + phosphate ⇌ 2-Deoxy-D-ribose 1-phosphate + Adenine in the cytosol. Purine-Nucleoside Phosphorylase (Deoxyadenosine) (EC 2.4.2.1), encoded by UUR5_RS02675 or WP_004026174.1.
- Deoxyguanosine + phosphate ⇌ 2-Deoxy-D-ribose 1-phosphate + Guanine in the cytosol. Purine-Nucleoside Phosphorylase (Deoxyguanosine) (EC 2.4.2.1, 2.4.2.4), encoded by UUR5_RS02675 or WP_004026174.1.
- Guanosine + phosphate ⇌ Guanine + alpha-D-Ribose 1-phosphate in the cytosol. Purine-Nucleoside Phosphorylase (Guanosine) (EC 2.4.2.1, 2.4.2.15), encoded by UUR5_RS02675 or WP_004026174.1.
- Nebularine + phosphate ⇌ Purine + alpha-D-Ribose 1-phosphate in the cytosol. Purine nucleoside:orthophosphate ribosyltransferase, encoded by WP_004026174.1.
- phosphate + Urate-3-ribonucleoside ⇌ alpha-D-Ribose 1-phosphate + Urate in the cytosol. Urate-3-ribonucleoside:orthophosphate D-ribosyltransferase, encoded by UUR5_RS01390.
- Diphosphate + Xanthosine 5-phosphate ⇌ 5-Phospho-alpha-D-ribose 1-diphosphate + Xanthine in the cytosol. Xanthine phosphoribosyltransferase, reversible (EC 2.4.2.22, 2.4.2.8), encoded by UUR5_RS00680.

Genes: WP_042467620.1, WP_004026174.1, UUR5_RS02675, UUR5_RS01390, UUR5_RS00680

Subsystem: Purine catabolism